# Polyketide sugar unit biosynthesis - Simkania negevensis
KEGG pathway sng00523
Organism: Simkania negevensis (Prokaryotes > Bacteria > Chlamydiota > Simkania)
Projected from a reference pathway through KEGG orthologs, so not all of it need apply to this organism.
Class: Metabolism > Metabolism of terpenoids and polyketides

dTDP-L-Rha biosynthesis, Glc-1P => dTDP-L-Rha (module M00793, complete in this genome)
1. D-Glucose 1-phosphate => dTDP-glucose. dTTP + D-Glucose 1-phosphate <=> Diphosphate + dTDP-glucose (R02328, EC 2.7.7.24). Catalysed by glucose-1-phosphate thymidylyltransferase: rmlA (SNE_A17410).
2. dTDP-glucose => dTDP-4-oxo-6-deoxy-D-glucose. dTDP-glucose <=> dTDP-4-oxo-6-deoxy-D-glucose + H2O (R06513, EC 4.2.1.46). Catalysed by dTDP-glucose 4,6-dehydratase: rfbB (SNE_A02590).
3. dTDP-4-oxo-6-deoxy-D-glucose <=> dTDP-4-dehydro-beta-L-rhamnose (R06514, EC 5.1.3.13). Catalysed by dTDP-4-dehydrorhamnose 3,5-epimerase: rfbC-A (SNE_A02570), rfbC-B (SNE_A06720).
4. dTDP-4-dehydro-beta-L-rhamnose => dTDP-L-rhamnose. dTDP-L-rhamnose + NADP+ <=> dTDP-4-dehydro-beta-L-rhamnose + NADPH + H+ (R02777, EC 1.1.1.133). Catalysed by dTDP-4-dehydrorhamnose reductase: spsK (SNE_A02580).

Modules complete in this genome
  dTDP-L-Rha biosynthesis, Glc-1P => dTDP-L-Rha (M00793)
